# RNA degradation - Ziziphus jujuba (Chinese jujube)
KEGG pathway zju03018
Organism: Ziziphus jujuba (Chinese jujube) (Eukaryotes > Plants > Eudicots > Buckthorn family)
Derived from the reference map by orthology, which does not show that the pathway is active here.
Class: Genetic Information Processing > Folding, sorting and degradation

[Interactions and regulation (reference wiring, genes placed by orthology)]
107404381 [PABPC] group (107404381 [PABPC], 107404383 [PABPC], 107419988 [PABPC], 107421570 [PABPC], 107424545 [PABPC], 107427042 [PABPC], 107428552 [PABPC], 107428553 [PABPC], 107428584 [PABPC], 107432034 [PABPC], 125418416 [PABPC], 132799319 [PABPC], 132800274 [PABPC], 132800275 [PABPC], 132800748 [PABPC], 132803236 [PABPC], 132803399 [PABPC]) activates 107405809 [CNOT7_8] group (107405809 [CNOT7_8], 107409059 [CNOT7_8], 107432271 [CNOT7_8], 125419234 [CNOT7_8]).

[Genes]
107412282: uncharacterized protein LOC107412282 [K07573]
107425977: exosome complex component RRP4 homolog [K03679]
107418406: uncharacterized protein LOC107418406 [K03681]
107431711: uncharacterized protein LOC107431711 [K12586]
107411380: exosome complex component RRP41-like [K12587]
107433900: uncharacterized protein LOC107433900 isoform X2 [K12589]
107423721: exosome complex component RRP41 homolog [K11600]
107412457: exosome complex component RRP45A isoform X1 [K03678]
107424330: exosome complex exonuclease RRP44 homolog [K12585; EC 3.1.13.-]
107405322: protein RRP6-like 2 [K12591; EC 3.1.13.-]
107419755: uncharacterized protein LOC107419755 [K12592]
107411007: uncharacterized protein LOC107411007 [K12593]
107403708: uncharacterized protein LOC107403708 [K03514; EC 2.7.7.19]
107417661: DExH-box ATP-dependent RNA helicase DExH10 [K12598; EC 5.6.2.6]
107425364: DExH-box ATP-dependent RNA helicase DExH9 isoform X1 [K12598; EC 5.6.2.6]
107410953: DExH-box ATP-dependent RNA helicase DExH11 isoform X3 [K12599; EC 5.6.2.6]
107416072: tetratricopeptide repeat protein SKI3 isoform X1 [K12600]
107424122: WD repeat-containing protein VIP3 [K12602]
107431310: carbon catabolite repressor protein 4 homolog 4 isoform X1 [K12603; EC 3.1.13.4]
107432276: carbon catabolite repressor protein 4 homolog 1 [K12603; EC 3.1.13.4]
107424219: uncharacterized protein LOC107424219 isoform X1 [K12604]
107418932: probable NOT transcription complex subunit VIP2 isoform X1 [K12605]
107435289: general negative regulator of transcription subunit 3 isoform X1 [K12580]
107411291: uncharacterized protein LOC107411291 [K10643; EC 2.3.2.27]
107405809: probable CCR4-associated factor 1 homolog 9 [K12581]
107409059: probable CCR4-associated factor 1 homolog 6 [K12581]
107432271: probable CCR4-associated factor 1 homolog 9 [K12581]
125419234: probable CCR4-associated factor 1 homolog 7 [K12581]
107417113: cell differentiation protein rcd1 isoform X1 [K12606]
107421967: uncharacterized protein LOC107421967 isoform X1 [K12606]
107432817: uncharacterized protein LOC107432817 [K12606]
107407504: ABC transporter I family member 20 [K12608]
107425756: ABC transporter I family member 19 [K12608]
107413059: DExH-box ATP-dependent RNA helicase DExH3-like [K14442; EC 5.6.2.6]
107413310: DExH-box ATP-dependent RNA helicase DExH5, mitochondrial [K14442; EC 5.6.2.6]
107416626: DExH-box ATP-dependent RNA helicase DExH6 isoform X1 [K14442; EC 5.6.2.6]
107418757: DExH-box ATP-dependent RNA helicase DExH3 [K14442; EC 5.6.2.6]
107433645: DExH-box ATP-dependent RNA helicase DExH1 isoform X1 [K14442; EC 5.6.2.6]
107435630: LOW QUALITY PROTEIN: DExH-box ATP-dependent RNA helicase DExH3 [K14442; EC 5.6.2.6]
107427712: poly(A)-specific ribonuclease PARN-like isoform X1 [K01148; EC 3.1.13.4]
107434203: poly(A)-specific ribonuclease PARN [K01148; EC 3.1.13.4]
107404381: polyadenylate-binding protein 6 isoform X1 [K13126]
107404383: polyadenylate-binding protein 6 isoform X1 [K13126]
107419988: polyadenylate-binding protein 8 [K13126]
107421570: polyadenylate-binding protein 3 [K13126]
107424545: polyadenylate-binding protein 4 [K13126]
107427042: polyadenylate-binding protein 8 [K13126]
107428552: polyadenylate-binding protein 6 isoform X1 [K13126]
107428553: polyadenylate-binding protein 6 isoform X1 [K13126]
107428584: polyadenylate-binding protein 6 [K13126]
107432034: polyadenylate-binding protein 7 isoform X2 [K13126]
125418416: polyadenylate-binding protein 6 [K13126]
132799319: polyadenylate-binding protein 6-like [K13126]
132800274: polyadenylate-binding protein 6-like isoform X3 [K13126]
132800275: polyadenylate-binding protein 6-like isoform X2 [K13126]
132800748: polyadenylate-binding protein 6-like [K13126]
132803236: uncharacterized protein LOC132803236 [K13126]
132803399: polyadenylate-binding protein 6-like isoform X1 [K13126]
107416316: mRNA-decapping enzyme-like protein [K12611; EC 3.-.-.-]
107421455: mRNA-decapping enzyme subunit 2 [K12613; EC 3.6.1.62]
107433851: DEAD-box ATP-dependent RNA helicase 8 isoform X1 [K12614; EC 5.6.2.7]
107433855: DEAD-box ATP-dependent RNA helicase 8 isoform X1 [K12614; EC 5.6.2.7]
107417960: protein PAT1 homolog [K12617]
107417972: protein PAT1 homolog isoform X1 [K12617]
107435844: 5'-3' exoribonuclease 3 isoform X1 [K12619; EC 3.1.13.-]
107423893: sm-like protein LSM1B [K12620]
107435426: sm-like protein LSM1B [K12620]
107423367: sm-like protein LSM2 [K12621]
107415699: sm-like protein LSM3B [K12622]
107421672: sm-like protein LSM3B [K12622]
107411926: sm-like protein LSM4 isoform X1 [K12623]
107426344: probable U6 snRNA-associated Sm-like protein LSm4 isoform X1 [K12623]
107426599: sm-like protein LSM5 [K12624]
107426620: sm-like protein LSM5 [K12624]
107407167: sm-like protein LSM36B [K12625]
107423563: sm-like protein LSM7 [K12626]
107419607: sm-like protein LSM8 [K12627]
107410935: cytosolic enolase 3 isoform X1 [K01689; EC 4.2.1.11]
107414254: enolase [K01689; EC 4.2.1.11]
107419014: enolase 1, chloroplastic [K01689; EC 4.2.1.11]
107432150: enolase [K01689; EC 4.2.1.11]
107415496: polyribonucleotide nucleotidyltransferase 2, mitochondrial [K00962; EC 2.7.7.8]
107433502: polyribonucleotide nucleotidyltransferase 1, chloroplastic isoform X1 [K00962; EC 2.7.7.8]
107411701: uncharacterized protein LOC107411701 [K03654; EC 5.6.2.4]
107407311: ATP-dependent 6-phosphofructokinase 5, chloroplastic [K00850; EC 2.7.1.11]
107414109: ATP-dependent 6-phosphofructokinase 6 [K00850; EC 2.7.1.11]
107416407: ATP-dependent 6-phosphofructokinase 2 [K00850; EC 2.7.1.11]
107420889: ATP-dependent 6-phosphofructokinase 3 [K00850; EC 2.7.1.11]
107432820: ATP-dependent 6-phosphofructokinase 3 [K00850; EC 2.7.1.11]
107435049: ATP-dependent 6-phosphofructokinase 6 [K00850; EC 2.7.1.11]
107426748: heat shock 70 kDa protein, mitochondrial [K04043]
107403875: chaperonin 60 subunit alpha 2, chloroplastic isoform X1 [K04077; EC 5.6.1.7]
107408563: chaperonin CPN60-2, mitochondrial [K04077; EC 5.6.1.7]
107411477: ruBisCO large subunit-binding protein subunit alpha [K04077; EC 5.6.1.7]
107415081: ruBisCO large subunit-binding protein subunit beta, chloroplastic [K04077; EC 5.6.1.7]
107425222: chaperonin CPN60-like 2, mitochondrial [K04077; EC 5.6.1.7]
107426554: chaperonin CPN60-2, mitochondrial isoform X1 [K04077; EC 5.6.1.7]
107429149: chaperonin 60 subunit beta 4, chloroplastic isoform X1 [K04077; EC 5.6.1.7]
107410340: small ribosomal subunit protein cS22 [K28431]
